# Alanine, aspartate and glutamate metabolism - Pelodictyon phaeoclathratiforme
KEGG pathway pph00250
Organism: Pelodictyon phaeoclathratiforme (Prokaryotes > Bacteria > Chlorobiota > Pelodictyon)
Genes are placed on KEGG's reference pathway by orthology. The organism may not use every step.
Class: Metabolism > Amino acid metabolism

[Reactions]
  Succinate semialdehyde => Succinate. Succinate semialdehyde + NAD+ + H2O <=> Succinate + NADH + H+ (R00713, EC 1.2.1.16). Catalysed by succinate-semialdehyde dehydrogenase / glutarate-semialdehyde dehydrogenase: Ppha_2399.
  Succinate semialdehyde => Succinate. Succinate semialdehyde + NADP+ + H2O <=> Succinate + NADPH + H+ (R00714, EC 1.2.1.16, 1.2.1.79). Catalysed by succinate-semialdehyde dehydrogenase / glutarate-semialdehyde dehydrogenase: Ppha_2399.
  L-Glutamate <=> Ammonia + 2-Oxoglutarate. L-Glutamate + NADP+ + H2O <=> 2-Oxoglutarate + Ammonia + NADPH + H+ (R00248, EC 1.4.1.13). Catalysed by glutamate synthase (NADPH) large chain: Ppha_0781; glutamate synthase (NADPH) small chain: Ppha_0493, Ppha_0782.
  L-Glutamine + 2-Oxoglutarate => L-Glutamate. 2 L-Glutamate + NADP+ <=> L-Glutamine + 2-Oxoglutarate + NADPH + H+ (R00114, EC 1.4.1.13). Catalysed by glutamate synthase (NADPH) large chain: Ppha_0781; glutamate synthase (NADPH) small chain: Ppha_0493, Ppha_0782.
  L-Glutamate => L-Glutamine. ATP + L-Glutamate + Ammonia <=> ADP + Orthophosphate + L-Glutamine (R00253, EC 6.3.1.2). Catalysed by glutamine synthetase: Ppha_1767.
  L-Glutamine => Ammonia + L-Glutamate. L-Glutamine + H2O <=> L-Glutamate + Ammonia (R00256, EC 3.5.1.2, 6.3.5.5). Catalysed by carbamoyl-phosphate synthase large subunit: Ppha_0649, Ppha_0725; carbamoyl-phosphate synthase small subunit: Ppha_0218; phosphoribosylformylglycinamidine synthase subunit PurQ / glutaminase: Ppha_1625.
  L-Glutamine => Carbamoyl phosphate. 2 ATP + L-Glutamine + HCO3- + H2O <=> 2 ADP + Orthophosphate + L-Glutamate + Carbamoyl phosphate (R00575, EC 6.3.5.5). Catalysed by carbamoyl-phosphate synthase large subunit: Ppha_0649, Ppha_0725; carbamoyl-phosphate synthase small subunit: Ppha_0218.
  L-Glutamine => D-Glucosamine 6-phosphate. L-Glutamine + D-Fructose 6-phosphate <=> L-Glutamate + D-Glucosamine 6-phosphate (R00768, EC 2.6.1.16). Catalysed by glutamine---fructose-6-phosphate transaminase (isomerizing): Ppha_0083.
  L-Glutamine => 5-Phosphoribosylamine. 5-Phosphoribosylamine + Diphosphate + L-Glutamate <=> L-Glutamine + 5-Phospho-alpha-D-ribose 1-diphosphate + H2O (R01072, EC 2.4.2.14). Catalysed by amidophosphoribosyltransferase: Ppha_2285.
  Pyruvate => L-Alanine. L-Alanine + NAD+ + H2O <=> Pyruvate + Ammonia + NADH + H+ (R00396, EC 1.4.1.1). Catalysed by alanine dehydrogenase: Ppha_2150.
  L-Aspartate <=> Oxaloacetate. L-Aspartate + 2-Oxoglutarate <=> Oxaloacetate + L-Glutamate (R00355, EC 2.6.1.1). Catalysed by aspartate aminotransferase: Ppha_1193.
  L-Aspartate => Oxaloacetate. L-Aspartate + H2O + Oxygen <=> Oxaloacetate + Ammonia + Hydrogen peroxide (R00357, EC 1.4.3.16). Catalysed by L-aspartate oxidase: Ppha_0858.
  L-Aspartate => N6-(1,2-Dicarboxyethyl)-AMP. GTP + IMP + L-Aspartate <=> GDP + Orthophosphate + N6-(1,2-Dicarboxyethyl)-AMP (R01135, EC 6.3.4.4). Catalysed by adenylosuccinate synthase: Ppha_0322.
  N6-(1,2-Dicarboxyethyl)-AMP => Fumarate. N6-(1,2-Dicarboxyethyl)-AMP <=> Fumarate + AMP (R01083, EC 4.3.2.2). Catalysed by adenylosuccinate lyase: Ppha_1212.
  L-Aspartate => N-Carbamoyl-L-aspartate. Carbamoyl phosphate + L-Aspartate <=> Orthophosphate + N-Carbamoyl-L-aspartate (R01397, EC 2.1.3.2). Catalysed by aspartate carbamoyltransferase catalytic subunit: Ppha_2055.
  L-Aspartate => N-(L-Arginino)succinate. ATP + L-Citrulline + L-Aspartate <=> AMP + Diphosphate + N-(L-Arginino)succinate (R01954, EC 6.3.4.5). Catalysed by argininosuccinate synthase: Ppha_1378.
  N-(L-Arginino)succinate => Fumarate. N-(L-Arginino)succinate <=> Fumarate + L-Arginine (R01086, EC 4.3.2.1). Catalysed by argininosuccinate lyase: Ppha_1367.

[Compounds on the reference map, across all species]
Ammonia; Pyruvate; L-Glutamate; 2-Oxoglutarate; Oxaloacetate; L-Alanine; Succinate; L-Aspartate; L-Glutamine; Fumarate; L-Asparagine; Citrate; Carbamoyl phosphate; Succinate semialdehyde; 4-Aminobutanoate; D-Glucosamine 6-phosphate; D-Aspartate; N-Carbamoyl-L-aspartate; 2-Oxoglutaramate; N-Acetyl-L-aspartate; 2-Oxosuccinamate; 5-Phosphoribosylamine; N-(L-Arginino)succinate; N6-(1,2-Dicarboxyethyl)-AMP; (S)-1-Pyrroline-5-carboxylate; N-Acetylaspartylglutamate; beta-Citryl-L-glutamate; N-Acetylaspartylglutamylglutamate

[Related pathways]
  Glycolysis / Gluconeogenesis; Citrate cycle (TCA cycle); Arginine biosynthesis; Purine metabolism; Pyrimidine metabolism; Glycine, serine and threonine metabolism; Monobactam biosynthesis; Lysine biosynthesis; Arginine and proline metabolism; Histidine metabolism; beta-Alanine metabolism; D-Amino acid metabolism; Glutathione metabolism; Amino sugar and nucleotide sugar metabolism; Pyruvate metabolism; Glyoxylate and dicarboxylate metabolism; Butanoate metabolism; C5-Branched dibasic acid metabolism; Nicotinate and nicotinamide metabolism; Pantothenate and CoA biosynthesis; Porphyrin metabolism; Nitrogen metabolism
